A KEGG organism pathway
Organism: Bartonella elizabethae (Prokaryotes > Bacteria > Alphaproteobacteria > Bartonella)
The steps and any description are KEGG's general ones. This genome's genes are matched to them by orthology.

Reactions
* Succinate + Quinone => Fumarate + Hydroquinone. Quinone + Succinate <=> Hydroquinone + Fumarate (R02164, EC 1.3.5.1). Catalysed by succinate dehydrogenase flavoprotein subunit: sdhA (NCTC12898_01529); succinate dehydrogenase iron-sulfur subunit: sdhB (NCTC12898_01528); succinate dehydrogenase cytochrome b subunit: sdhC (NCTC12898_01531); succinate dehydrogenase membrane anchor subunit: NCTC12898_01530.
* Ubiquinone + NADH + H+ => Ubiquinol + NAD+. Ubiquinone + NADH + H+ + 4 H+ <=> Ubiquinol + NAD+ + 4 H+ (R11945, EC 7.1.1.2). Catalysed by NADH-quinone oxidoreductase subunit A: ndhC (NCTC12898_00769); NADH-quinone oxidoreductase subunit B: nuoB (NCTC12898_00768); NADH-quinone oxidoreductase subunit C: nqo5 (NCTC12898_00767); NADH-quinone oxidoreductase subunit D: nuoD (NCTC12898_00766); NADH-quinone oxidoreductase subunit E: nqo2 (NCTC12898_00765); NADH-quinone oxidoreductase subunit F: nqo1 (NCTC12898_00764); NADH-quinone oxidoreductase subunit G: nqo3 (NCTC12898_00763); NADH-quinone oxidoreductase subunit H: nuoH (NCTC12898_00762); NADH-quinone oxidoreductase subunit I: nuoI (NCTC12898_00761); NADH-quinone oxidoreductase subunit J: nuoJ (NCTC12898_00760); NADH-quinone oxidoreductase subunit K: nuoK (NCTC12898_00759); NADH-quinone oxidoreductase subunit L: nuoL (NCTC12898_00758); NADH-quinone oxidoreductase subunit M: nuoM (NCTC12898_00757); NADH-quinone oxidoreductase subunit N: nuoN (NCTC12898_00756).

Other genes on the map
* petA (NCTC12898_00389): Ubiquinol-cytochrome c reductase iron-sulfur subunit [K00411; EC 7.1.1.8]
* fbcH_1 (NCTC12898_00390): Cytochrome b/c1 [K00412]
* fbcH_2 (NCTC12898_00391): Cytochrome b/c1 [K00413]
* ctaB (NCTC12898_00292): Protoheme IX farnesyltransferase [K02257; EC 2.5.1.141]
* cyoD (NCTC12898_00008): Cytochrome o ubiquinol oxidase protein CyoD [K02300]
* ctaA (NCTC12898_00644): Heme A synthase [K02259; EC 1.17.99.9]
* cyoC (NCTC12898_00007): Cytochrome o ubiquinol oxidase subunit 3 [K02299]
* cyoB (NCTC12898_00006): Ubiquinol oxidase subunit 1 [K02298; EC 7.1.1.3]
* cyoA (NCTC12898_00005): Ubiquinol oxidase subunit 2 precursor [K02297; EC 7.1.1.3]
* NCTC12898_00128: Cytochrome c2 precursor [K08738]
* atpA (NCTC12898_01471): ATP synthase subunit alpha [K02111; EC 7.1.2.2, 7.2.2.1]
* atpD (NCTC12898_01469): ATP synthase subunit beta [K02112; EC 7.1.2.2, 7.2.2.1]
* atpG (NCTC12898_01470): F-ATPase gamma subunit [K02115]
* atpH (NCTC12898_01472): F-type ATPase subunit delta [K02113]
* atpC (NCTC12898_01468): F-ATPase epsilon subunit [K02114]
* atpB (NCTC12898_00264): F-ATPase subunit 6 [K02108]
* atpF_1 (NCTC12898_00266): F-type ATPase subunit b [K02109]
* atpF_2 (NCTC12898_00267): F-type ATPase subunit b [K02109]
* atpE (NCTC12898_00265): Lipid-binding protein [K02110]
* ppa (NCTC12898_00058): Inorganic pyrophosphatase [K01507; EC 3.6.1.1]
* ppk (NCTC12898_00599): Polyphosphate kinase [K00937; EC 2.7.4.1]

This pathway is Oxidative phosphorylation - Bartonella elizabethae.
KEGG pathway bez00190
Class: Metabolism > Energy metabolism

Modules complete in this genome
* NADH:quinone oxidoreductase, prokaryotes (M00144)
* Succinate dehydrogenase, prokaryotes (M00149)
* Cytochrome bc1 complex respiratory unit (M00151)
* Cytochrome o ubiquinol oxidase (M00417)
* F-type ATPase, prokaryotes and chloroplasts (M00157)
